One subsystem of Minicystis-rosea (paromita98/RECONSTRUCTION-OF-GENOME-SCALE-METABOLIC-MODEL), a genome-scale metabolic model of Minicystis rosea: 7 reactions and 1 gene.

- H2O + GTP -> 2 H+ + Formate + 7,8-Dihydroneopterin 3'-triphosphate in the cytosol. GTP 7,8-8,9-dihydrolase (EC 3.5.4.16), no gene assigned. KEGG R00424; MetaNetX MNXR100453.
- H2O + Formamidopyrimidine nucleoside triphosphate <-> H+ + Formate + 2,5-Diaminopyrimidine nucleoside triphosphate in the cytosol. formamidopyrimidine nucleoside triphosphate amidohydrolase (EC 3.5.4.16), no gene assigned. MetaNetX MNXR105382.
- 2,5-Diaminopyrimidine nucleoside triphosphate <-> 2,5-Diamino-6-(5'-triphosphoryl-3',4'-trihydroxy-2'-oxopentyl)- amino-4-oxopyrimidine in the cytosol. 2,5-Diaminopyrimidine nucleoside triphosphate mutase (EC 3.5.4.16), no gene assigned. KEGG R05048; MetaNetX MNXR105383.
- 2,5-Diamino-6-(5'-triphosphoryl-3',4'-trihydroxy-2'-oxopentyl)- amino-4-oxopyrimidine -> H2O + 7,8-Dihydroneopterin 3'-triphosphate in the cytosol. 2-Amino-4-hydroxy-6-(erythro-1,2,3-trihydroxypropyl) dihydropteridine triphosphate hydrolase (EC 3.5.4.16), no gene assigned. KEGG R04639; MetaNetX MNXR105370.
- 7,8-Dihydroneopterin 3'-triphosphate <-> Triphosphate + 6-Pyruvoyltetrahydropterin in the cytosol. 2-amino-4-hydroxy-6-(erythro-1,2,3-trihydroxypropyl) dihydropteridine triphosphate lyase (EC 4.2.3.12, 4.6.1.10), no gene assigned. MetaNetX MNXR103331.
- H2O + GTP -> H+ + Formamidopyrimidine nucleoside triphosphate in the cytosol. GTP 8,9-hydrolase (EC 3.5.4.16), no gene assigned. MetaNetX MNXR105308.
- H+ + H2O + Guanine -> NH3 + XAN in the cytosol. Guanine aminohydrolase (EC 3.5.4.3), encoded by NZ_CP016211_1_6796744_6797817. KEGG R01676; MetaNetX MNXR100464.

Subsystem: drosopterin and aurodrosopterin biosynthesis